A KEGG organism pathway
Organism: Mercenaria mercenaria (northern quahog) (Eukaryotes > Animals > other Protostomes > Mollusks)
Genes are placed on KEGG's reference pathway by orthology. The organism may not use every step.

[Reaction sequence 1]
1) Uracil <=> 5,6-Dihydrouracil. 5,6-Dihydrouracil + NADP+ <=> Uracil + NADPH + H+ (R00978, EC 1.3.1.2). Catalysed by dihydropyrimidine dehydrogenase (NADP+): 123524345.
2) 5,6-Dihydrouracil => 3-Ureidopropionate. 5,6-Dihydrouracil + H2O <=> 3-Ureidopropionate (R02269, EC 3.5.2.2). Catalysed by dihydropyrimidinase: 123536740.
3) 3-Ureidopropionate => beta-Alanine. 3-Ureidopropionate + H2O <=> beta-Alanine + CO2 + Ammonia (R00905, EC 3.5.1.6). Catalysed by beta-ureidopropionase: 123533838.
4) New starting compound: Thymine => (R)-5,6-Dihydrothymine. (R)-5,6-Dihydrothymine + NADP+ <=> Thymine + NADPH + H+ (R01415, EC 1.3.1.2). Catalysed by dihydropyrimidine dehydrogenase (NADP+): 123524345.
5) (R)-5,6-Dihydrothymine => (R)-3-Ureidoisobutyrate. (R)-5,6-Dihydrothymine + H2O <=> (R)-3-Ureidoisobutyrate (R03055, EC 3.5.2.2). Catalysed by dihydropyrimidinase: 123536740.
6) (R)-3-Ureidoisobutyrate => (R)-3-Amino-2-methylpropanoate. (R)-3-Ureidoisobutyrate + H2O <=> (R)-3-Amino-2-methylpropanoate + CO2 + Ammonia (R04666, EC 3.5.1.6). Catalysed by beta-ureidopropionase: 123533838.

[Further reactions]
* (R)-4'-Phosphopantothenoyl-L-cysteine => Pantetheine 4'-phosphate. (R)-4'-Phosphopantothenoyl-L-cysteine <=> Pantetheine 4'-phosphate + CO2 (R03269, EC 4.1.1.36). Catalysed by phosphopantothenoylcysteine decarboxylase: 123565593.
* Pantetheine 4'-phosphate <=> Dephospho-CoA. ATP + Pantetheine 4'-phosphate <=> Diphosphate + Dephospho-CoA (R03035, EC 2.7.7.3). Catalysed by phosphopantetheine adenylyltransferase / dephospho-CoA kinase: 123541847.
* L-Valine <=> 3-Methyl-2-oxobutanoic acid. L-Valine + 2-Oxoglutarate <=> 3-Methyl-2-oxobutanoic acid + L-Glutamate (R01214, EC 2.6.1.42). Catalysed by branched-chain amino acid aminotransferase: 123537368.
* D-4'-Phosphopantothenate => (R)-4'-Phosphopantothenoyl-L-cysteine. ATP + D-4'-Phosphopantothenate + L-Cysteine <=> AMP + Diphosphate + (R)-4'-Phosphopantothenoyl-L-cysteine (R04230, EC 6.3.2.51). Catalysed by phosphopantothenate---cysteine ligase (ATP): 123561537.
* Dephospho-CoA => CoA. ATP + Dephospho-CoA <=> ADP + CoA (R00130, EC 2.7.1.24). Catalysed by phosphopantetheine adenylyltransferase / dephospho-CoA kinase: 123541847.
* Spermine => 3-Aminopropanal. Spermine + Oxygen + H2O <=> Spermidine + 3-Aminopropanal + Hydrogen peroxide (R09076, EC 1.5.3.17). Catalysed by polyamine oxidase: 123532668.
* 3-Aminopropanal => beta-Alanine. 3-Aminopropanal + NAD+ + H2O <=> beta-Alanine + NADH + H+ (R00904, EC 1.2.1.3). Catalysed by aldehyde dehydrogenase (NAD+): 123566639, 128556589.
* CoA + Apo-[acyl-carrier protein] => Acyl-carrier protein + Adenosine 3',5'-bisphosphate. CoA + Apo-[acyl-carrier protein] <=> Adenosine 3',5'-bisphosphate + Acyl-carrier protein (R01625, EC 2.7.8.-). Catalysed by 4'-phosphopantetheinyl transferase: 123556996.
* Pantetheine => Pantothenate. Pantetheine + H2O <=> Pantothenate + Cysteamine (R02973, EC 3.5.1.92). Catalysed by pantetheine hydrolase: 123552251.

Name of this pathway: Pantothenate and CoA biosynthesis - Mercenaria mercenaria (northern quahog)
KEGG pathway mmer00770
Class: Metabolism > Metabolism of cofactors and vitamins

[Modules complete in this genome]
* Pyrimidine degradation, uracil => beta-alanine, thymine => 3-aminoisobutanoate (M00046)
